EMBL GEMs Nitrosococcus halophilus Nc 4: Transport
Organism: Nitrosococcus halophilus Nc 4
39 reactions and 35 genes.
The model file names no subsystems; reactions are grouped by the subsystem or pathway that their identifiers have in BiGG, VMH, KEGG or MetaCyc, so a group may be only a fragment of its pathway.

1. Calcium efflux  via ABC system, EC 3.6.3, 3.6.3.8
   ATP [cytosol] + Calcium [cytosol] + H2O [cytosol] -> ADP [cytosol] + H+ [cytosol] + Phosphate [cytosol] + Calcium [extracellular space]
   Genes: WP_013032832.1

2. Cadmium transport out via ABC system, EC 3.6.3.46
   ATP [cytosol] + Cadmium [cytosol] + H2O [cytosol] -> ADP [cytosol] + H+ [cytosol] + Phosphate [cytosol] + Cadmium [extracellular space]
   Genes: WP_083761382.1

3. Citrate transport in via Ni complex
   Citrate [extracellular space] + H+ [extracellular space] + Nickel [extracellular space] -> Citrate [cytosol] + H+ [cytosol] + Nickel [cytosol]

4. Cobalt (Co+2) transport via diffusion (extracellular to cytoplasm)
   Co2+ [cytosol] <-> Co2+ [extracellular space]
   Genes: WP_013032665.1

5. Copper export via ATPase, EC 3.6.3.4
   ATP [cytosol] + Cu2+ [cytosol] + H2O [cytosol] -> ADP [cytosol] + H+ [cytosol] + Phosphate [cytosol] + Cu2+ [extracellular space]
   Genes: WP_013031276.1 or WP_013032711.1 or WP_083761437.1

6. Formate transport in via proton symport
   Formate [extracellular space] + H+ [extracellular space] -> Formate [cytosol] + H+ [cytosol]
   Genes: WP_041355301.1

7. D-fructose transport via PEP:Pyr PTS
   Phosphoenolpyruvate [cytosol] + D-Fructose [extracellular space] -> D-Fructose 1-phosphate [cytosol] + Pyruvate [cytosol]
   Genes: WP_013031424.1

8. D-glucose transport via ABC system, EC 3.6.3.17
   ATP [cytosol] + H2O [cytosol] + D-Glucose [extracellular space] -> ADP [cytosol] + D-Glucose [cytosol] + H+ [cytosol] + Phosphate [cytosol]
   Genes: WP_013032629.1 and WP_013032630.1 and WP_013032631.1

9. L glutamate transport via proton symport  reversible
   L-Glutamate [extracellular space] + H+ [extracellular space] <-> L-Glutamate [cytosol] + H+ [cytosol]
   Genes: WP_013031870.1

10. Na+/glutamate symport
   L-Glutamate [extracellular space] + Sodium [extracellular space] -> L-Glutamate [cytosol] + Sodium [cytosol]
   Genes: WP_013031870.1

11. Glycine betaine transport via proton symport, reversible
   Glycine betaine [extracellular space] + H+ [extracellular space] <-> Glycine betaine [cytosol] + H+ [cytosol]
   Genes: WP_013033849.1

12. L histidine reversible transport via proton symport
   H+ [extracellular space] + L-Histidine [extracellular space] <-> H+ [cytosol] + L-Histidine [cytosol]
   Genes: WP_049780673.1 or WP_083761375.1

13. Ydroxyphenylacetate transport in via proton symporter
   H+ [extracellular space] + 4-Hydroxyphenylacetate [extracellular space] <-> H+ [cytosol] + 4-Hydroxyphenylacetate [cytosol]

14. Inositol transport in via proton symport
   H+ [extracellular space] + Myo-Inositol [extracellular space] <-> H+ [cytosol] + Myo-Inositol [cytosol]

15. Malate HNa lactate antiporter
   L-Lactate [cytosol] + Sodium [cytosol] + 2 H+ [extracellular space] + L-Malate [extracellular space] -> 2 H+ [cytosol] + L-Malate [cytosol] + L-Lactate [extracellular space] + Sodium [extracellular space]
   Genes: WP_013032231.1

16. Maltose transport via ABC system, EC 3.6.3.19
   ATP [cytosol] + H2O [cytosol] + Maltose [extracellular space] -> ADP [cytosol] + H+ [cytosol] + Maltose [cytosol] + Phosphate [cytosol]
   Genes: WP_013032629.1 and WP_013032630.1 and WP_013032631.1

17. MALTHPabc
   ATP [cytosol] + H2O [cytosol] + Maltoheptaose [extracellular space] -> ADP [cytosol] + H+ [cytosol] + Maltoheptaose [cytosol] + Phosphate [cytosol]
   Genes: WP_013032629.1 and WP_013032630.1 and WP_013032631.1

18. L-methionine transport via ABC system
   ATP [cytosol] + H2O [cytosol] + L-Methionine [extracellular space] -> ADP [cytosol] + H+ [cytosol] + L-Methionine [cytosol] + Phosphate [cytosol]

19. Magnesium transport in/out via permease (no H+)
   Magnesium [extracellular space] -> Magnesium [cytosol]
   Genes: WP_013032665.1 or WP_013033773.1

20. Manganese transport via ABC system, EC 3.6.3.35
   ATP [cytosol] + H2O [cytosol] + Mn2+ [extracellular space] -> ADP [cytosol] + H+ [cytosol] + Mn2+ [cytosol] + Phosphate [cytosol]
   Genes: WP_013033227.1 and WP_013033228.1 and WP_013033229.1

21. Sodium proton antiporter (H:NA is 2)
   Sodium [cytosol] + 2 H+ [extracellular space] -> 2 H+ [cytosol] + Sodium [extracellular space]
   Genes: WP_013033740.1

22. Ammonia ireversible transport (periplasm)
   H+ [periplasm] + Ammonium [periplasm] -> H+ [cytosol] + Ammonium [cytosol]
   Genes: WP_041355870.1

23. O-antigen unit (O5) translocase
   H+ [periplasm] + Undecaprenyl diphosphate galactose-rhamnose-mannose-abequose-acetyl [cytosol] -> H+ [cytosol] + Undecaprenyl diphosphate galactose-rhamnose-mannose-abequose-acetyl [periplasm]

24. O-antigen unit (O5) translocase
   Undecaprenyl diphosphate galactose-rhamnose-mannose-abequose-acetyl [periplasm] -> Undecaprenyl diphosphate galactose-rhamnose-mannose-abequose-acetyl [extracellular space]

25. Octadecanoate transport via proton symport
   H+ [periplasm] + Octadecanoate (n-C18:0) [periplasm] -> H+ [cytosol] + Octadecanoate (n-C18:0) [cytosol]
   Genes: WP_013031432.1

26. Octadecenoate transport via proton symport
   H+ [periplasm] + Octadecenoate (n-C18:1) [periplasm] -> H+ [cytosol] + Octadecenoate (n-C18:1) [cytosol]
   Genes: WP_013031432.1

27. Phosphate transport via ABC system, EC 3.6.3.27
   ATP [cytosol] + H2O [cytosol] + Phosphate [extracellular space] -> ADP [cytosol] + H+ [cytosol] + 2 Phosphate [cytosol]
   Genes: WP_013033888.1 or (WP_013033888.1 and WP_013033889.1 and WP_013033890.1 and WP_013033891.1)

28. Inorganic diphosphatase (sodium translocation)
   H2O [cytosol] + Sodium [cytosol] + Diphosphate [cytosol] -> H+ [cytosol] + 2 Phosphate [cytosol] + Sodium [extracellular space]
   Genes: WP_013033926.1

29. D-ribose transport via ABC system, EC 3.6.3.17
   ATP [cytosol] + H2O [cytosol] + D-Ribose [extracellular space] -> ADP [cytosol] + H+ [cytosol] + Phosphate [cytosol] + D-Ribose [cytosol]
   Genes: WP_013032629.1 and WP_013032630.1 and WP_013032631.1

30. Ferredoxin:NAD oxidoreductase ( 2 protons traslocation)
   3 H+ [cytosol] + NAD+ [cytosol] + Ferredoxin (reduced form 4:2) [cytosol] -> NADH [cytosol] + 2 H+ [extracellular space] + Ferredoxin (oxidized form 4:2) [cytosol]
   Genes: WP_013033670.1 and WP_013033671.1 and WP_013033672.1 and WP_013033673.1 and WP_013033674.1 and WP_013033675.1

31. Sulfate transport in via proton symport
   H+ [extracellular space] + Sulfate [extracellular space] -> H+ [cytosol] + Sulfate [cytosol]
   Genes: WP_013032787.1

32. Spermidine transport in via proton symport
   H+ [periplasm] + Spermidine [periplasm] -> H+ [cytosol] + Spermidine [cytosol]

33. Sulfur diffusion
   Sulfur [extracellular space] <-> Sulfur [cytosol]
   Genes: none (spontaneous)

34. Sulfate transport via ABC system, EC 3.6.3.25
   ATP [cytosol] + H2O [cytosol] + Sulfate [extracellular space] -> ADP [cytosol] + H+ [cytosol] + Phosphate [cytosol] + Sulfate [cytosol]
   Genes: WP_013032787.1

35. Trehalose  transport via ABC system
   ATP [cytosol] + H2O [cytosol] + Trehalose [extracellular space] -> ADP [cytosol] + H+ [cytosol] + Phosphate [cytosol] + Trehalose [cytosol]
   Genes: WP_013032629.1 and WP_013032630.1 and WP_013032631.1

36. Trehalose transport via PEP:Pyr PTS, EC 2.7.1.69
   Phosphoenolpyruvate [cytosol] + Trehalose [extracellular space] -> Pyruvate [cytosol] + Alpha,alpha'-Trehalose 6-phosphate [cytosol]

37. Thiosulfate transport via ABC system, EC 3.6.3.25
   ATP [cytosol] + H2O [cytosol] + Thiosulfate [extracellular space] -> ADP [cytosol] + H+ [cytosol] + Phosphate [cytosol] + Thiosulfate [cytosol]
   Genes: WP_013032787.1

38. D-xylose transport via ABC system
   ATP [cytosol] + H2O [cytosol] + D-Xylose [extracellular space] -> ADP [cytosol] + H+ [cytosol] + Phosphate [cytosol] + D-Xylose [cytosol]
   Genes: WP_013032629.1 and WP_013032630.1 and WP_013032631.1

39. Zinc transport via ABC system, EC 3.6.3.5
   ATP [cytosol] + H2O [cytosol] + Zinc [extracellular space] -> ADP [cytosol] + H+ [cytosol] + Phosphate [cytosol] + Zinc [cytosol]
   Genes: WP_013033227.1 and WP_013033228.1 and WP_013033229.1

Genes: WP_013032832.1, WP_083761382.1, WP_013032665.1, WP_013031276.1, WP_013032711.1, WP_083761437.1, WP_041355301.1, WP_013031424.1, WP_013032629.1, WP_013032630.1, WP_013032631.1, WP_013031870.1, WP_013033849.1, WP_049780673.1, WP_083761375.1, WP_013032231.1, WP_013033773.1, WP_013033227.1, WP_013033228.1, WP_013033229.1, WP_013033740.1, WP_041355870.1, WP_013031432.1, WP_013033888.1, WP_013033889.1, WP_013033890.1, WP_013033891.1, WP_013033926.1, WP_013033670.1, WP_013033671.1, WP_013033672.1, WP_013033673.1, WP_013033674.1, WP_013033675.1, WP_013032787.1